Tryptophan metabolism - Halorhodospira halophila
KEGG pathway hha00380
Organism: Halorhodospira halophila (Prokaryotes > Bacteria > other Gammaproteobacteria > Halorhodospira)
Projected from a reference pathway through KEGG orthologs, so not all of it need apply to this organism.
Class: Metabolism > Amino acid metabolism

Reactions:
  3-Hydroxyanthranilate => Cinnavalininate. 2 3-Hydroxyanthranilate + 4 Oxygen <=> Cinnavalininate + 2 Superoxide + 2 Hydrogen peroxide + 2 H+ (R02670, EC 1.11.1.21). Catalysed by catalase-peroxidase: Hhal_0547.
  2-Oxoadipate => Glutaryl-CoA. 2-Oxoadipate + CoA + NAD+ <=> Glutaryl-CoA + CO2 + NADH + H+ (R01933, EC 1.2.1.-). Catalysed by dihydrolipoyl dehydrogenase: Hhal_1035, Hhal_0645, Hhal_1084; 2-oxoglutarate dehydrogenase E2 component (dihydrolipoamide succinyltransferase): Hhal_1085.
  Acetoacetyl-CoA => Acetyl-CoA. 2 Acetyl-CoA <=> CoA + Acetoacetyl-CoA (R00238, EC 2.3.1.9). Catalysed by acetyl-CoA C-acetyltransferase: Hhal_1685.
